MapMan bin: Cell cycle organisation > organelle division > plastid division > peptidoglycan system > GlcNAc:UDP-N-acetylmuramic acid pentapeptide-PP-undecaprenol formation > enzyme MurG
Species: Micromonas commoda
Database: MapMan bin assignment (PLAZA 5.0)
Identifier: 13.6.1.8.3.2
Parent bin: Cell cycle organisation > organelle division > plastid division > peptidoglycan system > GlcNAc:UDP-N-acetylmuramic acid pentapeptide-PP-undecaprenol formation

Genes assigned to this bin (1):
- MCO02G081
